FAD biosynthesis in Cricetibacter osteomyelitidis

Class: Cofactor biosynthesis. Proteins placed by automatic annotation (unreviewed entries).

Sub-pathway: FAD from FMN
Step 1 of 1: FAD synthase (EC 2.7.7.2); riboflavin kinase (EC 2.7.1.26). Genes: EDC44_1325 (A0A4R2SQ96)
  FMN + ATP + H(+) = FAD + diphosphate [RHEA:17237]
  riboflavin + ATP = FMN + ADP + H(+) [RHEA:14357]
